Pathway: Vitamin B6 metabolism - Agromyces protaetiae
KEGG pathway agf00750
Organism: Agromyces protaetiae (Prokaryotes > Bacteria > Actinomycetota > Agromyces)
The steps and any description are KEGG's general ones. This genome's genes are matched to them by orthology.
Only part of this genome's gene assignments is listed here.
Class: Metabolism > Metabolism of cofactors and vitamins

## Reactions
- 2-Oxo-3-hydroxy-4-phosphobutanoate <=> O-Phospho-4-hydroxy-L-threonine. O-Phospho-4-hydroxy-L-threonine + 2-Oxoglutarate <=> 2-Oxo-3-hydroxy-4-phosphobutanoate + L-Glutamate (R05085, EC 2.6.1.52). Catalysed by phosphoserine aminotransferase: ET445_08170.
- D-Ribose 5-phosphate + D-Glyceraldehyde 3-phosphate + L-Glutamine => Pyridoxal phosphate. D-Ribose 5-phosphate + D-Glyceraldehyde 3-phosphate + L-Glutamine <=> Pyridoxal phosphate + L-Glutamate + 3 H2O + Orthophosphate (R10089, EC 4.3.3.6). Catalysed by pyridoxal 5'-phosphate synthase pdxS subunit: pdxS (ET445_11625); pyridoxal 5'-phosphate synthase pdxT subunit: pdxT (ET445_11630).
- O-Phospho-4-hydroxy-L-threonine => 4-Hydroxy-L-threonine. O-Phospho-4-hydroxy-L-threonine + H2O <=> 4-Hydroxy-L-threonine + Orthophosphate (R05086, EC 4.2.3.1). Catalysed by threonine synthase: ET445_15265.
- Pyridoxine <=> Pyridoxal. Pyridoxine + NADP+ <=> Pyridoxal + NADPH + H+ (R01708, EC 1.1.1.65). Catalysed by pyridoxine 4-dehydrogenase: ET445_00225.

## Modules complete in this genome
- Pyridoxal phosphate biosynthesis, R5P + glyceraldehyde-3P + glutamine => pyridoxal-P (M00916)
